One subsystem of Path2Models BMID000000142775, a genome-scale metabolic model of Phaeobacter gallaeciensis (strain ATCC 700781 / DSM 17395 / CIP 105210 / NBRC 16654 / BS107): 16 reactions and 11 genes.
The model assigns no subsystems; reactions are grouped by the KEGG pathway of their KEGG reaction, so a group may be only a fragment of its pathway. Arrows are two-way because the pipeline did not curate directions.

1. S-adenosyl-L-methionine:3-(all-trans-octaprenyl)benzene-1,2-diol 2-O-methyltransferase, EC 2.1.1.222, 2.1.1.64
   H(+) + 2-methoxy-6-(all-trans-octaprenyl)phenol + S-adenosyl-L-homocysteine <-> S-adenosyl-L-methionine + 3-(all-trans-octaprenyl)benzene-1,2-diol  (intracellular)
   Genes: PGA1_c34680

2. R04987, EC 1.14.13.-
   3-(all-trans-octaprenyl)benzene-1,2-diol + H2O + NADP(+) <-> H(+) + 2-octaprenylphenol + dioxygen + NADPH  (intracellular)
   Genes: PGA1_c36470

3. 2-polyprenylphenol,NADPH:oxygen oxidoreductase (6-hydroxylating)
   H2O + NADP(+) + 2-Polyprenyl-6-hydroxyphenol <-> H(+) + dioxygen + 2-Polyprenylphenol + NADPH  (intracellular)
   Genes: PGA1_c36470

4. 4-Hydroxyphenylpyruvate:oxygen oxidoreductase (hydroxylating,decarboxylating), EC 1.13.11.27
   CO(2) + homogentisate <-> 3-(4-hydroxyphenyl)pyruvate + dioxygen  (intracellular)
   Genes: PGA1_c07610

5. L-tyrosine:2-oxoglutarate aminotransferase, EC 2.6.1.1, 2.6.1.5, 2.6.1.57, 2.6.1.9
   2-oxoglutarate + L-tyrosine zwitterion <-> 3-(4-hydroxyphenyl)pyruvate + L-glutamate  (intracellular)
   Genes: PGA1_c21250 or PGA1_c23930 or PGA1_c25240 or PGA1_c29420

6. R08773, EC 1.14.13.-
   H2O + 2-Polyprenyl-6-methoxy-1,4-benzoquinone <-> dioxygen + 2-Polyprenyl-6-methoxyphenol  (intracellular)
   Genes: PGA1_c06620 or PGA1_c33260

7. S-adenosyl-L-methionine:3-polyprenylcatechol 1-O-methyltransferase, EC 2.1.1.222
   H(+) + S-adenosyl-L-homocysteine + 2-Polyprenyl-6-methoxyphenol <-> S-adenosyl-L-methionine + 2-Polyprenyl-6-hydroxyphenol  (intracellular)
   Genes: PGA1_c34680

8. R08781, EC 2.1.1.114, 2.1.1.64
   S-adenosyl-L-homocysteine + Ubiquinone <-> S-adenosyl-L-methionine + 2-Polyprenyl-3-methyl-5-hydroxy-6-methoxy-1,4-benzoquinone  (intracellular)
   Genes: PGA1_c34680

9. R05614, EC 2.1.1.64
   H(+) + S-adenosyl-L-homocysteine + Ubiquinone-8 <-> S-adenosyl-L-methionine + 5-hydroxy-6-methoxy-3-methyl-2-octaprenyl-1,4-benzoquinone  (intracellular)
   Genes: PGA1_c34680

10. R06859, EC 2.1.1.163
   H(+) + Phylloquinone + S-adenosyl-L-homocysteine <-> S-adenosyl-L-methionine + demethylphylloquinone  (intracellular)
   Genes: PGA1_c36480

11. S-adenosyl-L-methione:demethylmenaquinone methyltransferase, EC 2.1.1.163
   H(+) + S-adenosyl-L-homocysteine + Menaquinone <-> S-adenosyl-L-methionine + 2-Demethylmenaquinone  (intracellular)
   Genes: PGA1_c36480

12. R08774, EC 2.1.1.201
   S-adenosyl-L-homocysteine + 2-Polyprenyl-3-methyl-6-methoxy-1,4-benzoquinone <-> S-adenosyl-L-methionine + 2-Polyprenyl-6-methoxy-1,4-benzoquinone  (intracellular)
   Genes: PGA1_c36480

13. methyltransferase, EC 2.1.1.163, 2.1.1.201
   H(+) + S-adenosyl-L-homocysteine + 2-Octaprenyl-3-methyl-6-methoxy-1,4-benzoquinone <-> S-adenosyl-L-methionine + 6-methoxy-2-octaprenyl-1,4-benzoquinone  (intracellular)
   Genes: PGA1_c36480

14. R04989, EC 1.14.13.-
   2-methoxy-6-(all-trans-octaprenyl)phenol + dioxygen + NADPH <-> 6-methoxy-2-octaprenyl-1,4-benzoquinone + H2O + NADP(+)  (intracellular)
   Genes: PGA1_c06620 or PGA1_c33260

15. Polyisopentenylpyrolinate:4-hydroxybenzoate nonaprenyltransferase, EC 2.5.1.-, 2.5.1.39
   H(+) + diphosphate(3-) + 4-Hydroxy-3-polyprenylbenzoate <-> 4-hydroxybenzoate + all-trans-Polyprenyl diphosphate  (intracellular)
   Genes: PGA1_c02940

16. all-trans-octaprenyl-diphosphate:4-hydroxybenzoate 3-octaprenyltransferase, EC 2.5.1.-, 2.5.1.39
   4-hydroxybenzoate + all-trans-Octaprenyl diphosphate <-> diphosphate(3-) + 4-hydroxy-3-octaprenylbenzoate  (intracellular)
   Genes: PGA1_c02940

Genes: PGA1_c34680, PGA1_c36470, PGA1_c07610, PGA1_c02940, PGA1_c36480, PGA1_c06620, PGA1_c33260, PGA1_c21250, PGA1_c23930, PGA1_c25240, PGA1_c29420

Subsystem: Ubiquinone and other terpenoid-quinone biosynthesis